One subsystem of EMBL GEMs Nitratiruptor tergarcus DSM 16512, a genome-scale metabolic model of Nitratiruptor tergarcus DSM 16512: 23 reactions and 12 genes.
The model file names no subsystems; reactions are grouped by the subsystem or pathway that their identifiers have in BiGG, VMH, KEGG or MetaCyc, so a group may be only a fragment of its pathway.

- Acetaldehyde [extracellular space] <-> Acetaldehyde [cytosol]. Acetaldehyde reversible transport, spontaneous (no gene).
- D Arabinose [extracellular space] <-> D Arabinose [cytosol]. D arabinose reversible transport, no gene assigned.
- L-Arginine [extracellular space] + H+ [extracellular space] -> L-Arginine [cytosol] + H+ [cytosol]. L arganine reversible transport via proton symport, encoded by WP_084275046.1.
- L-Arginine [extracellular space] <-> L-Arginine [cytosol]. ARGtiDF, encoded by WP_084274955.1.
- Benzoate [extracellular space] <-> Benzoate [cytosol]. Benzoate transport (diffusion), spontaneous (no gene).
- Choline [extracellular space] + H+ [extracellular space] <-> Choline [cytosol] + H+ [cytosol]. Choline transport via proton symport, no gene assigned.
- CO2 [extracellular space] <-> CO2 [cytosol]. CO2 transporter via diffusion, spontaneous (no gene).
- H+ [extracellular space] + D-Lactate [extracellular space] <-> H+ [cytosol] + D-Lactate [cytosol]. D lactate transport via proton symport, no gene assigned.
- Ethanolamine [extracellular space] <-> Ethanolamine [cytosol]. Ethanolamine transport via diffusion  extracellular, no gene assigned.
- D-Glyceraldehyde [extracellular space] <-> D-Glyceraldehyde [cytosol]. Glyceraldehyde facilitated diffusion, no gene assigned.
- Reduced glutathione [extracellular space] -> Reduced glutathione [cytosol]. Glutathione transport, no gene assigned.
- H2O [extracellular space] <-> H2O [cytosol]. H2O transport via diffusion, spontaneous (no gene).
- Hydrogen sulfide [extracellular space] <-> Hydrogen sulfide [cytosol]. H2St, spontaneous (no gene).
- H+ [extracellular space] + Potassium [extracellular space] -> H+ [cytosol] + Potassium [cytosol]. Potassium reversible transport  via proton symport, encoded by WP_084274613.1 or WP_084274829.1 or WP_084275989.1.
- H+ [extracellular space] + L-Lactate [extracellular space] <-> H+ [cytosol] + L-Lactate [cytosol]. L lactate reversible transport via proton symport, no gene assigned.
- L-Lysine [extracellular space] <-> L-Lysine [cytosol]. LYStiDF, encoded by WP_084274955.1.
- Methanol [extracellular space] <-> Methanol [cytosol]. Methanol diffusion, no gene assigned.
- Sodium [cytosol] + H+ [extracellular space] -> H+ [cytosol] + Sodium [extracellular space]. Sodium proton antiporter  HNA is 11, encoded by WP_084274784.1 or WP_084275788.1.
- Ammonium [extracellular space] <-> Ammonium [cytosol]. Ammonia reversible transport, encoded by WP_084275005.1 or WP_084275380.1 (can also be spontaneous).
- O2 [extracellular space] <-> O2 [cytosol]. O2 transport  diffusion, spontaneous (no gene).
- Ornithine [extracellular space] <-> Ornithine [cytosol]. Ornithine transport via diffusion, encoded by WP_084274955.1.
- H+ [extracellular space] + Phosphate [extracellular space] <-> H+ [cytosol] + Phosphate [cytosol]. Phosphate reversible transport via symport, encoded by WP_084275484.1 or WP_084275612.1.
- Spermidine [cytosol] + H+ [extracellular space] -> H+ [cytosol] + Spermidine [extracellular space]. Spermidine transport out via proton antiport, encoded by WP_084274761.1.

Subsystem: Transport, extracellular